Organism: Solanum lycopersicum
Source: MapMan bin assignment (MapMan store resource 539)

Methyltransferase (1):
- LOC101260505 (histone-lysine N-methyltransferase, H3 lysine-9 specific SUVH4)

Methyltransferase (5):
- LOC101247436 (histone-lysine N-methyltransferase, H3 lysine-9 specific SUVH6-like)
- LOC101255419 (histone-lysine N-methyltransferase, H3 lysine-9 specific SUVH3-like)
- Solyc03g093700
- Solyc03g093710
- Solyc03g093760

Reader (3):
- LOC101255538 (protein AGENET DOMAIN (AGD)-CONTAINING P1)
- LOC101259364 (protein AGENET DOMAIN (AGD)-CONTAINING P1-like)
- LOC101259666 (protein AGENET DOMAIN (AGD)-CONTAINING P1-like)

MapMan bin: Chromatin organisation > post-translational histone modification > histone methylation > lysine methylation > histone H3K9 methylation
Identifier: 12.3.1.1.8
Parent bin: Chromatin organisation > post-translational histone modification > histone methylation > lysine methylation
Child terms with annotated genes: Chromatin organisation > post-translational histone modification > histone methylation > lysine methylation > histone H3K9 methylation > histone H3K9 methyltransferase (KYP) (1); Chromatin organisation > post-translational histone modification > histone methylation > lysine methylation > histone H3K9 methylation > histone H3K9 methyltransferase (SUVH5/6) (5); Chromatin organisation > post-translational histone modification > histone methylation > lysine methylation > histone H3K9 methylation > histone H3K9 methylation reader (AGDP1) (3)
